Siroheme biosynthesis in Ectothiorhodospira mobilis

Class: Porphyrin-containing compound metabolism. Proteins placed by automatic annotation (unreviewed entries).

Other members. Genes: SAMN05421721_10855 (A0A1I4RKK0)
